AGORA2 Brevibacillus brevis FJAT 0809 GLX: Reactions with no subsystem
Organism: Brevibacillus brevis FJAT 0809 GLX
20 reactions and 54 genes.

reaction | equation | compartment | EC | gene rule | PMID
ATP synthase (four protons for one ATP) | ADP [cytosol] + 4 H+ [extracellular space] + phosphate [cytosol] => ATP [cytosol] + H2O [cytosol] + 3 H+ [cytosol] | several | 3.6.3.14 | MYS_RS0108800 and MYS_RS0108795 and unknown genes and MYS_RS0108810 and (WP_016740192.1 or MYS_RS0108815) and MYS_RS0108805 and unknown genes | -
cytochrome oxidase bd (ubiquinol-8: 2 protons) | 2 H+ [cytosol] + 0.5 O2 [cytosol] + Ubiquinol-8 [cytosol] => H2O [cytosol] + 2 H+ [extracellular space] + Ubiquinone-8 [cytosol] | several | 1.10.3.14 | 1129895.3.1892_19.peg or 1129895.3.1893_17.peg or 1129895.3.3239_17.peg or 1129895.3.3240_19.peg | -
menaquinol oxidase (7:2 protons) | 4 H+ [cytosol] + Menaquinol 7 [cytosol] + 0.5 O2 [cytosol] => H2O [cytosol] + 4 H+ [extracellular space] + Menaquinone 7 [cytosol] | several | 1.10.3.12 | unknown genes and MYS_RS0117605 and unknown gene | -
Cytochrome-c reductase (menaquinol 7: 3 protons) | 2 Ferricytochrome c [cytosol] + H+ [cytosol] + Menaquinol 7 [cytosol] <=> 2 Ferrocytochrome C [cytosol] + 3 H+ [extracellular space] + Menaquinone 7 [cytosol] | several | 1.10.2.2 | MYS_RS0107905 and MYS_RS0107910 and MYS_RS0107900 | -
cytochrome-c oxidase (2 protons) | 2 Ferrocytochrome C + 2 H+ + 0.5 O2 => 2 Ferricytochrome c + H2O | cytosol | 1.9.3.1 | MYS_RS0116075 or MYS_RS0116090 or MYS_RS0116080 or MYS_RS0116085 or WP_015893238.1 | -
cytochrome-c oxidase (H+/e- = 2) | 2 Ferrocytochrome C [cytosol] + 6 H+ [cytosol] + 0.5 O2 [cytosol] => 2 Ferricytochrome c [cytosol] + H2O [cytosol] + 4 H+ [extracellular space] | several | 1.9.3.1 | MYS_RS0116075 and MYS_RS0116080 and MYS_RS0116085 and MYS_RS0116090 | -
Fe2 NAD oxidoreductase | 2 Fe2+ + H+ + NAD+ <=> 2 Fe3+ + NADH | cytosol | - | MYS_RS0117260 or MYS_RS0118095 or MYS_RS0129285 | -
bio1 | 0.0030965 10-Formyltetrahydrofolate + 0.0030965 2-Demethylmenaquinone 8 + 0.0030965 5-Methyltetrahydrofolate + 0.0030965 acyl carrier protein + 0.025011 Peptidoglycan polymer (n subunits) + 0.0030965 Adenosylcobalamin + 0.42793 L-alanine + 0.0030965 S-Adenosyl-L-methionine + 0.2467 L-arginine + 0.20083 L-asparagine + 0.20083 L-aspartate + 40.1102 ATP + 0.0030965 calcium(2+) + 0.0030965 Chloride + 0.010648 cardiolipin (tetraoctadecanoyl, n-C18:0) + 0.010648 cardiolipin (14-methyl-hexadecanoyl, anteiso-C17) + 0.010648 cardiolipin (15-methyl-hexadecanoyl, iso-C17) + 0.0030965 CoA + 0.0030965 Co2+ + 0.084104 CTP + 0.0030965 Cu2+ + 0.076147 L-cysteine + 0.016886 dATP + 0.015156 dCTP + 0.015156 dGTP + DNA replication + 0.016886 dTTP + 0.0030965 FAD + 0.0030965 Fe2+ + 0.0030965 Fe3+ + 0.21909 L-glutamine + 0.21909 L-glutamate + 0.50987 Glycine + 0.001806 glycerol teichoic acid (n=45), linked, unsubstituted + 0.001806 glycerol teichoic acid (n=45), linked, D-ala substituted + 0.001806 glycerol teichoic acid (n=45), linked, glucose substituted + 0.0030965 Reduced glutathione + 0.13541 GTP + 35.5403 H2O + 0.079264 L-histidine + 0.2418 L-isoleucine + 0.0030965 potassium + 0.37539 L-leucine + 0.28544 L-lysine + 0.1278 L-methionine + 0.0030965 magnesium + 0.0030965 Mn2+ + 0.0030965 Menaquinone 8 + 0.0030965 NAD+ + 0.0030965 NADP+ + 0.010648 phosphatidylethanolamine (dioctadecanoyl, n-C18:0) + 0.010648 Phosphatidylethanolamine (14-methyl-hexadecanoyl, anteiso-C17) + 0.010648 Phosphatidylethanolamine (15-methyl-hexadecanoyl, iso-C17) + 0.010648 Phosphatidylglycerol (dioctadecanoyl, n-C18:0) + 0.010648 Phosphatidylglycerol (14-methyl-hexadecanoyl, anteiso-C17) + 0.010648 Phosphatidylglycerol (15-methyl-hexadecanoyl, iso-C17) + 0.15452 L-phenylalanine + 0.0030965 Protoheme + 0.18435 L-proline + Protein biosynthesis + 0.0030965 Putrescine + 0.0030965 Pyridoxal 5-phosphate + 0.0030965 Ubiquinone-8 + 0.0030965 Riboflavin + RNA transcription + 0.17946 L-serine + 0.0030965 Siroheme + 0.0030965 sulfate + 0.0030965 Spermidine + 0.001885 minor teichoic acid (acetylgalactosamine glucose phosphate, n=30) + 0.0030965 5,6,7,8-Tetrahydrofolate + 0.0030965 Thiamine diphosphate + 0.21107 L-threonine + 0.047202 L-tryptophan + 0.12068 L-tyrosine + 0.025011 Undecaprenyl diphosphate + 0.001806 UDP-D-glucuronate + 0.090832 UTP + 0.35223 L-valine + 0.0030965 Zinc => 0.025011 Peptidoglycan polymer (n-1 subunits) + 40 ADP + 0.0030965 apoprotein + Produced biomass + 0.0030965 Cobinamide + 0.0030965 5,6-Dimethylbenzimidazole + 40 H+ + 39.9969 phosphate + 0.4846 Diphosphate | cytosol | - | - | -
flavin reductase (NAD) | H+ + NADH + Riboflavin => NAD+ + Reduced riboflavin | cytosol | 1.5.1.36, 1.5.1.41 | MYS_RS0107050 | -
ferredoxin oxidoreductase | Reduced ferredoxin + NADP+ <=> Oxidized ferredoxin + H+ + NADPH | cytosol | 1.18.1.2 | WP_016742258.1 or WP_012686256.1 | -
hydrogenase (ubiquinone-8: 2 protons) | Hydrogen [cytosol] + 2 H+ [cytosol] + Ubiquinone-8 [cytosol] => 2 H+ [extracellular space] + Ubiquinol-8 [cytosol] | several | 1.12.99.6 | unknown genes and (MYS_RS0116395 or WP_016740325.1 or MYS_RS0109590 or WP_049684221.1) and unknown genes | -
NADH dehydrogenase (ubiquinone-8 ) | H+ + NADH + Ubiquinone-8 => NAD+ + Ubiquinol-8 | cytosol | 1.6.5.3 | WP_016742268.1 or MYS_RS0102975 or MYS_RS0120585 or WP_016742256.1 or MYS_RS0120670 or MYS_RS0115460 | -
NADH dehydrogenase (ubiquinone-8 & 3.5 protons) | 4.5 H+ [cytosol] + NADH [cytosol] + Ubiquinone-8 [cytosol] => 3.5 H+ [extracellular space] + NAD+ [cytosol] + Ubiquinol-8 [cytosol] | several | 1.6.5.3 | WP_016740500.1 or (MYS_RS0108870 and MYS_RS0108830 and unknown gene and MYS_RS0108855 and MYS_RS0108845 and MYS_RS0108850 and MYS_RS0108840 and unknown gene and MYS_RS0108825 and unknown gene and MYS_RS0108835 and MYS_RS0108860 and MYS_RS0108875 and MYS_RS0108865) | -
NADH dehydrogenase (demethylmenaquinone-8 & 2.8 protons) | 2-Demethylmenaquinone 8 [cytosol] + 3.8 H+ [cytosol] + NADH [cytosol] => 2-Demethylmenaquinol 8 [cytosol] + 2.8 H+ [extracellular space] + NAD+ [cytosol] | several | 1.6.5.3 | WP_016740500.1 | -
NADH dehydrogenase (demethylmenaquinone-8 & 0 protons) | 2-Demethylmenaquinone 8 + H+ + NADH => 2-Demethylmenaquinol 8 + NAD+ | cytosol | 1.6.5.3 | MYS_RS0120670 or WP_016742256.1 or MYS_RS0115460 or WP_016742268.1 or MYS_RS0102975 or MYS_RS0120585 | -
sn-glycerol 3-phosphate:quinone oxidoreductase | Glycerol 3-phosphate + Chinone <=> Dihydroxyacetone phosphate + Hydroquinone | cytosol | - | MYS_RS0125425 or WP_016740014.1 or WP_016741430.1 | -
Cytochrome oxidase, proton pump (Menaquinol) | 4 H+ [cytosol] + Menaquinol 8 [cytosol] + 0.5 O2 [cytosol] => H2O [cytosol] + 4 H+ [extracellular space] + Menaquinone 8 [cytosol] | several | 1.10.3.12 | 1129895.3.3174_5.peg or 1129895.3.3175_6.peg or 1129895.3.3176_7.peg or 1129895.3.3177_8.peg | -
NADH dehydrogenase (menaquinone-8 & 0 protons) | H+ + Menaquinone 8 + NADH => Menaquinol 8 + NAD+ | cytosol | 1.6.5.3 | MYS_RS0102975 or MYS_RS0120585 or WP_016742268.1 or MYS_RS0115460 or MYS_RS0120670 or WP_016742256.1 | -
cytochrome oxidase bd (menaquinol-8: 2 protons) | 2 H+ [cytosol] + Menaquinol 8 [cytosol] + 0.5 O2 [cytosol] => H2O [cytosol] + 2 H+ [extracellular space] + Menaquinone 8 [cytosol] | several | 1.10.3.12 | 1129895.3.1892_19.peg or 1129895.3.1893_17.peg or 1129895.3.3239_17.peg or 1129895.3.3240_19.peg | -
NADH dehydrogenase (menaquinone-8 & 2 protons) | 3 H+ [cytosol] + Menaquinone 8 [cytosol] + NADH [cytosol] => 2 H+ [extracellular space] + Menaquinol 8 [cytosol] + NAD+ [cytosol] | several | 1.6.5.3 | WP_016740500.1 | -

Genes: MYS_RS0108800, MYS_RS0108795, MYS_RS0108810, WP_016740192.1, MYS_RS0108815, MYS_RS0108805, MYS_RS0116075, MYS_RS0116090, MYS_RS0116080, MYS_RS0116085, WP_015893238.1, MYS_RS0107905, MYS_RS0107910, MYS_RS0107900, 1129895.3.3174_5.peg, 1129895.3.3175_6.peg, 1129895.3.3176_7.peg, 1129895.3.3177_8.peg, 1129895.3.1892_19.peg, 1129895.3.1893_17.peg, 1129895.3.3239_17.peg, 1129895.3.3240_19.peg, MYS_RS0117605, MYS_RS0117260, MYS_RS0118095, MYS_RS0129285, MYS_RS0107050, WP_016742258.1, WP_012686256.1, MYS_RS0116395, WP_016740325.1, MYS_RS0109590, WP_049684221.1, MYS_RS0102975, MYS_RS0120585, WP_016742268.1, MYS_RS0115460, MYS_RS0120670, WP_016742256.1, WP_016740500.1, MYS_RS0108870, MYS_RS0108830, MYS_RS0108855, MYS_RS0108845, MYS_RS0108850, MYS_RS0108840, MYS_RS0108825, MYS_RS0108835, MYS_RS0108860, MYS_RS0108875, MYS_RS0108865, MYS_RS0125425, WP_016740014.1, WP_016741430.1